# Ubiquinone and other terpenoid-quinone biosynthesis - Streptomyces gobiensis
KEGG pathway sgob00130
Organism: Streptomyces gobiensis (Prokaryotes > Bacteria > Actinomycetota > Streptomyces)
Genes are placed on KEGG's reference pathway by orthology. The organism may not use every step.
Class: Metabolism > Metabolism of cofactors and vitamins

[Menaquinone biosynthesis, futalosine pathway (module M00930, complete in this genome)]
(1) Chorismate => 3-[(1-Carboxyvinyl)oxy]benzoate. Chorismate <=> 3-[(1-Carboxyvinyl)oxy]benzoate + H2O (R10666, EC 4.2.1.151). Catalysed by chorismate dehydratase: test1122_15420.
(2) 3-[(1-Carboxyvinyl)oxy]benzoate => 6-Amino-6-deoxyfutalosine. S-Adenosyl-L-methionine + 3-[(1-Carboxyvinyl)oxy]benzoate + H2O <=> 6-Amino-6-deoxyfutalosine + L-Methionine + HCO3- (R10667, EC 2.5.1.120). Catalysed by aminodeoxyfutalosine synthase: mqnE (test1122_15330).
(3) 6-Amino-6-deoxyfutalosine => Futalosine. 6-Amino-6-deoxyfutalosine + H2O <=> Futalosine + Ammonia (R10695, EC 3.5.4.40). Catalysed by aminodeoxyfutalosine deaminase: test1122_20560.
(4) Futalosine => Dehypoxanthine futalosine. Futalosine + H2O <=> Dehypoxanthine futalosine + Hypoxanthine (R08587, EC 3.2.2.26). Catalysed by futalosine hydrolase: test1122_10290.
(5) Dehypoxanthine futalosine => Cyclic dehypoxanthine futalosine. Dehypoxanthine futalosine + S-Adenosyl-L-methionine <=> Cyclic dehypoxanthine futalosine + 5'-Deoxyadenosine + L-Methionine (R08588, EC 1.21.98.1). Catalysed by cyclic dehypoxanthinyl futalosine synthase: mqnC (test1122_15430).
(6) Cyclic dehypoxanthine futalosine => 1,4-Dihydroxy-6-naphthoate. Cyclic dehypoxanthine futalosine <=> 1,4-Dihydroxy-6-naphthoate + Glycerone (R08589, EC 4.1.99.29). Catalysed by 5,8-dihydroxy-2-naphthoate synthase: test1122_10295.

[Further reactions]
- Chorismate <=> Isochorismate (R01717, EC 5.4.4.2). Catalysed by isochorismate synthase: test1122_26345.
- 4-Hydroxybenzoate + all-trans-Polyprenyl diphosphate => 4-Hydroxy-3-polyprenylbenzoate. all-trans-Polyprenyl diphosphate + 4-Hydroxybenzoate <=> 4-Hydroxy-3-polyprenylbenzoate + Diphosphate (R05000, EC 2.5.1.39). Catalysed by 4-hydroxybenzoate polyprenyltransferase: test1122_15290.
- 2-Methoxy-6-all-trans-polyprenyl-1,4-benzoquinol => 5-Methoxy-2-methyl-3-(all-trans-polyprenyl)benzene-1,4-diol. S-Adenosyl-L-methionine + 2-Methoxy-6-all-trans-polyprenyl-1,4-benzoquinol <=> S-Adenosyl-L-homocysteine + 5-Methoxy-2-methyl-3-(all-trans-polyprenyl)benzene-1,4-diol (R09737, EC 2.1.1.201). Catalysed by demethylmenaquinone methyltransferase / 2-methoxy-6-polyprenyl-1,4-benzoquinol methylase: test1122_15440.
- Demethylmenaquinol => Menaquinol. Demethylmenaquinol + S-Adenosyl-L-methionine <=> Menaquinol + S-Adenosyl-L-homocysteine (R09736, EC 2.1.1.163). Catalysed by demethylmenaquinone methyltransferase / 2-methoxy-6-polyprenyl-1,4-benzoquinol methylase: test1122_15440.
- 4-Hydroxy-3-polyprenylbenzoate => 2-Polyprenylphenol. 2-Polyprenylphenol + CO2 <=> 4-Hydroxy-3-polyprenylbenzoate (R04985, EC 4.1.1.98). Catalysed by 4-hydroxy-3-polyprenylbenzoate decarboxylase: test1122_15295; flavin prenyltransferase: test1122_15320.
- Phylloquinone => Phylloquinol. Phylloquinone + NADH + H+ <=> Phylloquinol + NAD+ (R03816, EC 1.6.5.2). Catalysed by NAD(P)H dehydrogenase (quinone): test1122_10010.
- Menaquinone => Menaquinol. Menaquinone + H+ + NADH <=> Menaquinol + NAD+ (R02964, EC 1.6.5.2). Catalysed by NAD(P)H dehydrogenase (quinone): test1122_10010.
- 3-(4-Hydroxyphenyl)pyruvate => Homogentisate. 3-(4-Hydroxyphenyl)pyruvate + Oxygen <=> Homogentisate + CO2 (R02521, EC 1.13.11.27). Catalysed by 4-hydroxyphenylpyruvate dioxygenase: hppD (test1122_07970).
- 2-Polyprenyl-6-methoxy-1,4-benzoquinone + S-Adenosyl-L-methionine <=> 2-Polyprenyl-3-methyl-6-methoxy-1,4-benzoquinone + S-Adenosyl-L-homocysteine (R08774). Catalysed by demethylmenaquinone methyltransferase / 2-methoxy-6-polyprenyl-1,4-benzoquinol methylase: test1122_15440.

[Modules complete in this genome]
- Menaquinone biosynthesis, futalosine pathway (M00930)
